# Protein modification > glycosylation > N-linked glycosylation > oligosaccharyl transferase (OST) complex > component OST2

Organism: Ananas comosus
Source: MapMan bin assignment (PLAZA 5.0)

Genes assigned to this bin (1):
- LOC109727356 (dolichyl-diphosphooligosaccharide--protein glycosyltransferase subunit DAD1)

Identifier: 18.1.1.5.2
Parent bin: Protein modification > glycosylation > N-linked glycosylation > oligosaccharyl transferase (OST) complex
